One subsystem of EMBL GEMs Domibacillus enclensis NIO 1016, a genome-scale metabolic model of Domibacillus enclensis NIO 1016: 5 reactions and 7 genes.
The model file names no subsystems; reactions are grouped by the subsystem or pathway that their identifiers have in BiGG, VMH, KEGG or MetaCyc, so a group may be only a fragment of its pathway.

- L-Glutamine + H2O -> L-Glutamate + Ammonium in the periplasm. Glutaminase (EC 6.3.5.5), encoded by WP_045850751.1.
- ATP + L-Glutamate + Ammonium -> ADP + L-Glutamine + H+ + Phosphate in the cytosol. Glutamine synthetase (EC 6.3.1.2), encoded by WP_045849953.1.
- 2-Oxoglutarate + L-Glutamine + H+ + NADPH -> 2 L-Glutamate + NADP+ in the cytosol. Glutamate synthase (NADPH) (EC 1.4.1.13), encoded by WP_045851355.1 and WP_045851356.1.
- L-Glutamate + H2O + NAD+ -> 2-Oxoglutarate + H+ + NADH + Ammonium in the cytosol. Glutamate dehydrogenase  NAD (EC 1.4.1.4), encoded by WP_045849183.1 or WP_045850381.1.
- L-Glutamate + H2O + NADP+ <-> 2-Oxoglutarate + H+ + NADPH + Ammonium in the cytosol. Glutamate dehydrogenase (NADP) (EC 1.4.1.4), encoded by WP_045849183.1 or WP_045852248.1.

Genes: WP_045849953.1, WP_045849183.1, WP_045850381.1, WP_045852248.1, WP_045850751.1, WP_045851355.1, WP_045851356.1

Subsystem: Glutamate metabolism